# RNA processing > ribonuclease activities > RNA-dependent RNase P complex > component RPP29/POP4

Organism: Brassica rapa
Source: MapMan bin assignment (PLAZA 5.0)

Genes assigned to this bin (1):
- BraA05t19352Z

Identifier: 16.6.3.4
Parent bin: RNA processing > ribonuclease activities > RNA-dependent RNase P complex
